(R)-pantothenate biosynthesis in Azoarcus indigens

Class: Cofactor biosynthesis. Proteins placed by automatic annotation (unreviewed entries).

Sub-pathway: (R)-pantoate from 3-methyl-2-oxobutanoate
Step 1 of 2: 3-methyl-2-oxobutanoate hydroxymethyltransferase (EC 2.1.2.11). Genes: panB (C7389_11372, A0A4R6DUT7)
  (6R)-5,10-methylene-5,6,7,8-tetrahydrofolate + 3-methyl-2-oxobutanoate + H2O = 2-dehydropantoate + (6S)-5,6,7,8-tetrahydrofolate [RHEA:11824]
Step 2 of 2: 2-dehydropantoate 2-reductase (EC 1.1.1.169). Genes: C7389_1212 (A0A4R6DQF8), C7389_11327 (A0A4R6DUL4), C7389_108135 (A0A4R6DZS1), C7389_101299 (A0A4R6EF92), C7389_101550 (A0A4R6EFU3)
  (R)-pantoate + NADP(+) = 2-dehydropantoate + NADPH + H(+) [RHEA:16233]

Sub-pathway: (R)-pantothenate from (R)-pantoate and beta-alanine
Step 1 of 1: pantoate--beta-alanine ligase (AMP-forming) (EC 6.3.2.1). Genes: panC (C7389_11371, A0A4R6DUR4)
  (R)-pantoate + beta-alanine + ATP = (R)-pantothenate + AMP + diphosphate + H(+) [RHEA:10912]
